Pathway: Benzoate degradation - Empedobacter brevis
KEGG pathway ebv00362
Organism: Empedobacter brevis (Prokaryotes > Bacteria > Bacteroidota > Empedobacter)
Derived from the reference map by orthology, which does not show that the pathway is active here.
Class: Metabolism > Xenobiotics biodegradation and metabolism

[Reactions]
  3-Oxoadipyl-CoA => Succinyl-CoA + Acetyl-CoA. Succinyl-CoA + Acetyl-CoA <=> CoA + 3-Oxoadipyl-CoA (R00829, EC 2.3.1.16, 2.3.1.174). Catalysed by acetyl-CoA acyltransferase: F0358_01175; 3-oxoadipyl-CoA thiolase: pcaF (F0358_13535).
  3,4-Dihydroxybenzoate => 3-Carboxy-cis,cis-muconate. 3,4-Dihydroxybenzoate + Oxygen <=> 3-Carboxy-cis,cis-muconate (R01631, EC 1.13.11.3). Catalysed by protocatechuate 3,4-dioxygenase, beta subunit: F0358_13280.
  3-Hydroxypimeloyl-CoA => 3-Oxopimeloyl-CoA. 3-Hydroxypimeloyl-CoA + NAD+ <=> 3-Oxopimeloyl-CoA + NADH + H+ (R05305, EC 1.1.1.35). Catalysed by 3-hydroxyacyl-CoA dehydrogenase: F0358_01185.
  3-Oxopimeloyl-CoA => Glutaryl-CoA. 3-Oxopimeloyl-CoA + CoA <=> Glutaryl-CoA + Acetyl-CoA (R05586, EC 2.3.1.16). Catalysed by acetyl-CoA acyltransferase: F0358_01175.
  Glutaryl-CoA => Crotonoyl-CoA. Glutaryl-CoA + Electron-transferring flavoprotein <=> Crotonoyl-CoA + Reduced electron-transferring flavoprotein + CO2 (R02488, EC 1.3.8.6). Catalysed by glutaryl-CoA dehydrogenase: F0358_09430, F0358_11785.
  (S)-3-Hydroxybutanoyl-CoA => Acetoacetyl-CoA. (S)-3-Hydroxybutanoyl-CoA + NADP+ <=> Acetoacetyl-CoA + NADPH + H+ (R01976, EC 1.1.1.157). Catalysed by 3-hydroxybutyryl-CoA dehydrogenase: F0358_06990, F0358_13545.
  Acetoacetyl-CoA => Acetyl-CoA. 2 Acetyl-CoA <=> CoA + Acetoacetyl-CoA (R00238, EC 2.3.1.16, 2.3.1.9). Catalysed by acetyl-CoA C-acetyltransferase: F0358_16930; acetyl-CoA acyltransferase: F0358_01175.
